Organism: Humisphaera borealis. Proteins placed by automatic annotation (unreviewed entries).

Sub-pathway: (S)-dihydroorotate from bicarbonate
Step 1 of 3: carbamoyl-phosphate synthase (glutamine-hydrolyzing) (EC 6.3.5.5); glutaminase (EC 3.5.1.2). Genes: carA (IPV69_00820, A0A7M2WWN3)
  hydrogencarbonate + L-glutamine + 2 ATP + H2O = carbamoyl phosphate + L-glutamate + 2 ADP + phosphate + 2 H(+) [RHEA:18633]
  L-glutamine + H2O = L-glutamate + NH4(+) [RHEA:15889]
Step 1 of 3: carbamoyl-phosphate synthase (glutamine-hydrolyzing) (EC 6.3.5.5); carbamoyl-phosphate synthase (ammonia) (EC 6.3.4.16). Genes: carB (IPV69_11755, A0A7M2X3S6)
  hydrogencarbonate + L-glutamine + 2 ATP + H2O = carbamoyl phosphate + L-glutamate + 2 ADP + phosphate + 2 H(+) [RHEA:18633]
  hydrogencarbonate + NH4(+) + 2 ATP = carbamoyl phosphate + 2 ADP + phosphate + 2 H(+) [RHEA:18029]
Step 2 of 3: aspartate carbamoyltransferase (EC 2.1.3.2). Genes: pyrB (IPV69_24675, A0A7M2WXW4)
  carbamoyl phosphate + L-aspartate = N-carbamoyl-L-aspartate + phosphate + H(+) [RHEA:20013]
Step 3 of 3: dihydroorotase (EC 3.5.2.3). Genes: pyrC (IPV69_24685, A0A7M2WVW7)
  (S)-dihydroorotate + H2O = N-carbamoyl-L-aspartate + H(+) [RHEA:24296]

Sub-pathway: orotate from (S)-dihydroorotate (quinone route)
Step 1 of 1: dihydroorotate dehydrogenase (quinone) (EC 1.3.5.2). Genes: IPV69_03830 (A0A7M2WYB4)
  (S)-dihydroorotate + a quinone = orotate + a quinol [RHEA:30187]

Sub-pathway: UMP from orotate
Step 1 of 2: orotate phosphoribosyltransferase (EC 2.4.2.10). Genes: pyrE (IPV69_22385, A0A7M2X6Q3)
  orotidine 5'-phosphate + diphosphate = orotate + 5-phospho-alpha-D-ribose 1-diphosphate [RHEA:10380]
Step 2 of 2: orotidine-5'-phosphate decarboxylase (EC 4.1.1.23). Genes: pyrF (IPV69_14360, A0A7M2WQF6)
  orotidine 5'-phosphate + H(+) = UMP + CO2 [RHEA:11596]

Pathway: UMP biosynthesis via de novo pathway (pyrimidine metabolism) in Humisphaera borealis.
